Pathway: Prostate cancer - Equus caballus (horse)
KEGG pathway ecb05215
Organism: Equus caballus (horse) (Eukaryotes > Animals > Mammals > Perissodactyla)
Derived from the reference map by orthology, which does not show that the pathway is active here.
Class: Human Diseases > Cancer: specific types

Prostate cancer constitutes a major health problem in Western countries. It is the most frequently diagnosed cancer among men and the second leading cause of male cancer deaths. The identification of key molecular alterations in prostate-cancer cells implicates carcinogen defenses (GSTP1), growth-factor-signaling pathways (NKX3.1, PTEN, and p27), and androgens (AR) as critical determinants of the phenotype of prostate-cancer cells. Glutathione S-transferases (GSTP1) are detoxifying enzymes. Cells of prostatic intraepithelial neoplasia, devoid of GSTP1, undergo genomic damage mediated by carcinogens. NKX3.1, PTEN, and p27 regulate the growth and survival of prostate cells in the normal prostate. Inadequate levels of PTEN and NKX3.1 lead to a reduction in p27 levels and to increased proliferation and decreased apoptosis. Androgen receptor (AR) is a transcription factor that is normally activated by its androgen ligand. During androgen withdrawal therapy, the AR signal transduction pathway also could be activated by amplification of the AR gene, by AR gene mutations, or by altered activity of AR coactivators. Through these mechanisms, tumor cells lead to the emergence of androgen-independent prostate cancer.

[Interactions and regulation (reference wiring, genes placed by orthology)]
GSTP1/100053249 [GSTP] has lost its interaction with 2-Amino-1-methyl-6-phenylimidazo[4,5-b]pyridine.
CDKN1B has lost its interaction with the complex of CDK2 + CCNE1/CCNE2.
The complex of CDK2 + CCNE1/CCNE2 phosphorylates RB1.
PTEN has lost its interaction with Phosphatidylinositol-3,4,5-trisphosphate.
NKX3-1 has lost its interaction with AKT3/AKT1/AKT2.
AKT3/AKT1/AKT2 activates MDM2, CHUK/IKBKB/IKBKG and MTOR by phosphorylation.
AKT3/AKT1/AKT2 inhibits CASP9, BAD, FOXO1, CDKN1A, CDKN1B and GSK3B by phosphorylation.
CHUK/IKBKB/IKBKG phosphorylates NFKBIA.
MDM2 inhibits TP53.
GSK3B inhibits ATF4 group (ATF4, CREB1, CREB5, CREB3L1, CREB3L4, CREB3L3, CREB3L2, CREB3) and CTNNB1 by phosphorylation.
ATF4 group inhibits EP300/CREBBP.
EP300/CREBBP has lost its interaction with TP53.
CTNNB1 inhibits EP300/CREBBP.
CTNNB1 activates TCF7 group (TCF7, TCF7L1, TCF7L2, LEF1).
TCF7 group induces expression of CCND1.
E2F1/E2F2/E2F3 dissociates from RB1.
EGF group (EGF, PDGFA, PDGFB, INS, PDGFD, PDGFC, IGF1, TGFA) activates EGFR group (EGFR, FGFR1, PDGFRA, ERBB2, INSRR, IGF1R, PDGFRB, FGFR2).
EGFR group activates PIK3CD group (PIK3CD, PIK3CB, PIK3CA, PIK3R1, PIK3R3, PIK3R2) and GRB2.
PIK3CD group activates PDPK1 and AKT3/AKT1/AKT2 via Phosphatidylinositol-3,4,5-trisphosphate.
PDPK1 activates AKT3/AKT1/AKT2 by phosphorylation.
GRB2 activates SOS1/SOS2.
SOS1/SOS2 activates HRAS group (HRAS, KRAS, NRAS, 100051785 [KRAS]).
HRAS group activates BRAF/RAF1/ARAF.
BRAF/RAF1/ARAF activates MAP2K1/MAP2K2 by phosphorylation.
MAP2K1/MAP2K2 activates MAPK1/MAPK3 by phosphorylation.
MAPK1/MAPK3 acts indirectly on AR.
NFKB1/RELA dissociates from NFKBIA.
NFKB1/RELA induces expression of BCL2.
Dihydrotestosterone activates the complex of AR + HSP90AA1/HSP90AB1/HSP90B1.
The complex of AR + HSP90AA1/HSP90AB1/HSP90B1 activates AR.
Testosterone activates the complex of AR + HSP90AA1/HSP90AB1/HSP90B1.
Progesterone/Flutamide/Estradiol-17beta activates the complex of AR + HSP90AA1/HSP90AB1/HSP90B1.

[Genes]
PIK3CD (100051623): phosphatidylinositol 4,5-bisphosphate 3-kinase catalytic subunit delta isoform isoform X1 [K00922; EC 2.7.1.153]
PIK3CB (100051753): phosphatidylinositol 4,5-bisphosphate 3-kinase catalytic subunit beta isoform [K00922; EC 2.7.1.153]
PIK3CA (100058141): phosphatidylinositol 4,5-bisphosphate 3-kinase catalytic subunit alpha isoform isoform X1 [K00922; EC 2.7.1.153]
PTEN (100062388): phosphatidylinositol 3,4,5-trisphosphate 3-phosphatase and dual-specificity protein phosphatase PTEN [K01110; EC 3.1.3.16, 3.1.3.48, 3.1.3.67]
PLAT (100050239): tissue-type plasminogen activator isoform X2 [K01343; EC 3.4.21.68]
PLAU (100072886): urokinase-type plasminogen activator [K01348; EC 3.4.21.73]
MMP3 (100034195): stromelysin-1 precursor [K01394; EC 3.4.24.17]
MMP9 (100056599): matrix metalloproteinase-9 precursor [K01403; EC 3.4.24.35]
CTNNB1 (100055241): catenin beta-1 [K02105]
BAD (100055447): bcl2-associated agonist of cell death [K02158]
BCL2 (100050934): apoptosis regulator Bcl-2 isoform X1 [K02161]
CDK2 (100051790): cyclin-dependent kinase 2 isoform X2 [K02206; EC 2.7.11.22]
NFKB1 (100067894): nuclear factor NF-kappa-B p105 subunit isoform X4 [K02580]
TCF7 (100072786): transcription factor 7 isoform X1 [K02620]
PIK3R1 (100050227): phosphatidylinositol 3-kinase regulatory subunit alpha isoform X3 [K02649]
PIK3R3 (100052122): phosphatidylinositol 3-kinase regulatory subunit gamma isoform X1 [K02649]
PIK3R2 (100146348): phosphatidylinositol 3-kinase regulatory subunit beta [K02649]
HRAS (100055481): GTPase HRas isoform X1 [K02833]
GSK3B (100061033): glycogen synthase kinase-3 beta isoform X6 [K03083; EC 2.7.11.26]
SOS1 (100053889): son of sevenless homolog 1 isoform X1 [K03099]
SOS2 (100066282): son of sevenless homolog 2 isoform X1 [K03099]
HSP90AA1 (100033837): heat shock protein HSP 90-alpha [K04079]
HSP90AB1 (100034150): heat shock protein HSP 90-beta [K04079]
EGF (106782874): pro-epidermal growth factor isoform X1 [K04357]
PDGFA (100055086): platelet-derived growth factor subunit A isoform X1 [K04359]
EGFR (100067755): epidermal growth factor receptor isoform X1 [K04361; EC 2.7.10.1]
FGFR1 (100057614): fibroblast growth factor receptor 1 isoform X1 [K04362; EC 2.7.10.1]
PDGFRA (100059815): platelet-derived growth factor receptor alpha [K04363; EC 2.7.10.1]
GRB2 (100051866): growth factor receptor-bound protein 2 [K04364]
BRAF (100065760): serine/threonine-protein kinase B-raf isoform X2 [K04365; EC 2.7.11.1]
RAF1 (100051110): RAF proto-oncogene serine/threonine-protein kinase isoform X1 [K04366; EC 2.7.11.1]
MAP2K1 (100065996): dual specificity mitogen-activated protein kinase kinase 1 isoform X2 [K04368; EC 2.7.12.2]
MAP2K2 (100063190): dual specificity mitogen-activated protein kinase kinase 2 [K04369; EC 2.7.12.2]
MAPK1 (100057701): mitogen-activated protein kinase 1 isoform X2 [K04371; EC 2.7.11.24]
MAPK3 (100066173): mitogen-activated protein kinase 3 [K04371; EC 2.7.11.24]
ATF4 (100070334): cyclic AMP-dependent transcription factor ATF-4 [K04374]
IL1R2 (100033831): interleukin-1 receptor type 2 precursor [K04387]
CASP9 (100054331): caspase-9 [K04399; EC 3.4.22.62]
TP53 (100062044): cellular tumor antigen p53 [K04451]
AKT3 (100054961): RAC-gamma serine/threonine-protein kinase isoform X1 [K04456; EC 2.7.11.1]
AKT1 (100061130): RAC-alpha serine/threonine-protein kinase isoform X1 [K04456; EC 2.7.11.1]
AKT2 (100064671): RAC-beta serine/threonine-protein kinase [K04456; EC 2.7.11.1]
CHUK (100070393): inhibitor of nuclear factor kappa-B kinase subunit alpha isoform X1 [K04467; EC 2.7.11.10]
TCF7L1 (100067427): transcription factor 7-like 1 [K04490]
TCF7L2 (100059146): transcription factor 7-like 2 isoform X1 [K04491]
LEF1 (100072938): lymphoid enhancer-binding factor 1 isoform X6 [K04492]
EP300 (100055626): histone acetyltransferase p300 isoform X2 [K04498; EC 2.3.1.48]
CREBBP (100069613): CREB-binding protein isoform X1 [K04498; EC 2.3.1.48]
CCND1 (102149114): G1/S-specific cyclin-D1 [K04503]
INS (111776000): insulin [K04526]
GRM1 (100060603): metabotropic glutamate receptor 1 isoform X3 [K04603]
GRM5 (100060364): metabotropic glutamate receptor 5 isoform X1 [K04604]
NFKBIA (100058000): NF-kappa-B inhibitor alpha [K04734]
RELA (100057483): transcription factor p65 [K04735]
ERBB2 (100054739): receptor tyrosine-protein kinase erbB-2 isoform X1 [K05083; EC 2.7.10.1]
INSRR (100058246): insulin receptor-related protein [K05086; EC 2.7.10.1]
IGF1R (100055698): insulin-like growth factor 1 receptor [K05087; EC 2.7.10.1]
PDGFRB (100071665): platelet-derived growth factor receptor beta isoform X2 [K05089; EC 2.7.10.1]
FGFR2 (100033956): fibroblast growth factor receptor 2 precursor [K05093; EC 2.7.10.1]
PDGFD (100061488): platelet-derived growth factor D isoform X1 [K05450]
PDGFC (100062015): platelet-derived growth factor C isoform X2 [K05450]
IGF1 (100034198): insulin-like growth factor I precursor [K05459]
CREB1 (100066388): cyclic AMP-responsive element-binding protein 1 [K05870]
PDPK1 (100630736): 3-phosphoinositide-dependent protein kinase 1 isoform X1 [K06276; EC 2.7.11.1]
RB1 (100057080): retinoblastoma-associated protein isoform X1 [K06618]
E2F3 (100052248): transcription factor E2F3 isoform X1 [K06620]
CDKN1B (111773925): cyclin-dependent kinase inhibitor 1B [K06624]
CDKN1A (100064022): cyclin-dependent kinase inhibitor 1 [K06625]
CCNE1 (100053882): G1/S-specific cyclin-E1 [K06626]
CCNE2 (100055302): G1/S-specific cyclin-E2 isoform X1 [K06626]
MDM2 (100052084): E3 ubiquitin-protein ligase Mdm2 isoform X1 [K06643; EC 2.3.2.27]
FOXO1 (100050481): forkhead box protein O1 [K07201]
MTOR (100051341): serine/threonine-protein kinase mTOR isoform X3 [K07203; EC 2.7.11.1]
IKBKB (100050167): inhibitor of nuclear factor kappa-B kinase subunit beta isoform X1 [K07209; EC 2.7.11.10]
IKBKG (100058432): NF-kappa-B essential modulator [K07210]
100051785: LOW QUALITY PROTEIN: GTPase KRas-like [K07827]
KRAS (100064473): GTPase KRas isoform X1 [K07827]
NRAS (100059469): GTPase NRas [K07828]
AR (100033980): androgen receptor [K08557]
TGFA (100060423): protransforming growth factor alpha isoform X1 [K08774]
ARAF (100061212): serine/threonine-protein kinase A-Raf isoform X2 [K08845; EC 2.7.11.1]
CREB5 (100054803): cyclic AMP-responsive element-binding protein 5 isoform X1 [K09047]
CREB3L1 (100057002): cyclic AMP-responsive element-binding protein 3-like protein 1 isoform X1 [K09048]
CREB3L4 (100062307): cyclic AMP-responsive element-binding protein 3-like protein 4 isoform X1 [K09048]
CREB3L3 (100063153): cyclic AMP-responsive element-binding protein 3-like protein 3 [K09048]
CREB3L2 (100064828): cyclic AMP-responsive element-binding protein 3-like protein 2 [K09048]
CREB3 (100067794): LOW QUALITY PROTEIN: cyclic AMP-responsive element-binding protein 3 [K09048]
ZEB1 (100062264): zinc finger E-box-binding homeobox 1 isoform X4 [K09299]
NKX3-1 (100058172): homeobox protein Nkx-3.1 [K09348]
E2F2 (100057866): transcription factor E2F2 isoform X2 [K09389]
ERG (100051563): transcriptional regulator ERG isoform X2 [K09435]
HSP90B1 (100033933): endoplasmin precursor [K09487]
TMPRSS2 (100058498): transmembrane protease serine 2 [K09633; EC 3.4.21.122]
SRD5A2 (100070655): 3-oxo-5-alpha-steroid 4-dehydrogenase 2 [K12344; EC 1.3.1.22]
FOLR3 (100052723): folate receptor gamma [K13649]
100059683: folate receptor alpha-like [K13649]
FOLR2 (100066065): folate receptor beta [K13649]
FOLR1 (100066084): folate receptor alpha isoform X2 [K13649]
FOLH1 (100060132): putative N-acetylated-alpha-linked acidic dipeptidase isoform X1 [K14592; EC 3.4.17.21]
SLC19A1 (100055625): folate transporter 1 isoform X1 [K14609]
SLC46A1 (100072047): proton-coupled folate transporter [K14613]
ETV5 (100059346): ETS translocation variant 5 isoform X1 [K15593]
SPINT1 (100071304): Kunitz-type protease inhibitor 1 [K15619]
PDGFB (100070283): platelet-derived growth factor subunit B isoform X1 [K17386]
E2F1 (100069192): transcription factor E2F1 [K17454]
100053249: glutathione S-transferase P [K23790; EC 2.5.1.18]
GSTP1 (100059533): glutathione S-transferase P [K23790; EC 2.5.1.18]
